Taurine biosynthesis in Phainopepla nitens

Class: Organosulfur biosynthesis. Proteins placed by automatic annotation (unreviewed entries).

Sub-pathway: hypotaurine from L-cysteine
Step 1 of 2: cysteine dioxygenase (EC 1.13.11.20). Genes: Cdo1 (PHANIT_R07139, A0A7L1TUS6)
  L-cysteine + O2 = 3-sulfino-L-alanine + H(+) [RHEA:20441]
